Organism: Stieleria maiorica. Proteins placed by automatic annotation (unreviewed entries).

Sub-pathway: 7,8-dihydrofolate from 2-amino-4-hydroxy-6-hydroxymethyl-7,8-dihydropteridine diphosphate and 4-aminobenzoate
Step 1 of 2: dihydropteroate synthase (EC 2.5.1.15). Genes: folP (Mal15_49990, A0A5B9MHZ0)
  (7,8-dihydropterin-6-yl)methyl diphosphate + 4-aminobenzoate = 7,8-dihydropteroate + diphosphate [RHEA:19949]

Sub-pathway: 5,6,7,8-tetrahydrofolate from 7,8-dihydrofolate
Step 1 of 1: dihydrofolate reductase (EC 1.5.1.3). Genes: dhfrIII (Mal15_47320, A0A5B9MKV7)
  (6S)-5,6,7,8-tetrahydrofolate + NADP(+) = 7,8-dihydrofolate + NADPH + H(+) [RHEA:15009]

Not placed at a step:
Other members. Genes: folK (Mal15_59440, A0A5B9MKQ8)

Pathway: tetrahydrofolate biosynthesis (cofactor biosynthesis) in Stieleria maiorica.
